A KEGG organism pathway
Organism: Candidatus Kirkpatrickella diaphorinae (Prokaryotes > Bacteria > Alphaproteobacteria > Kirkpatrickella)
Genes are placed on KEGG's reference pathway by orthology. The organism may not use every step.

Genes
mutS (N5W20_04655): DNA mismatch repair protein MutS [K03555]
mutL (N5W20_08660): DNA mismatch repair endonuclease MutL [K03572]
N5W20_02740: UvrD-helicase domain-containing protein [K03657; EC 5.6.2.4]
xseA (N5W20_01215): exodeoxyribonuclease VII large subunit [K03601; EC 3.1.11.6]
N5W20_03975: exodeoxyribonuclease VII small subunit [K03602; EC 3.1.11.6]
recJ (N5W20_07275): single-stranded-DNA-specific exonuclease RecJ [K07462; EC 3.1.-.-]
ssb (N5W20_08505): single-stranded DNA-binding protein [K03111]
dnaE (N5W20_02420): DNA polymerase III subunit alpha [K02337; EC 2.7.7.7]
dnaN (N5W20_02990): DNA polymerase III subunit beta [K02338; EC 2.7.7.7]
N5W20_05805: DNA polymerase III subunit gamma/tau [K02343; EC 2.7.7.7]
holA (N5W20_00710): DNA polymerase III subunit delta [K02340; EC 2.7.7.7]
N5W20_03045: DNA polymerase III subunit delta' [K02341; EC 2.7.7.7]
dnaQ (N5W20_04280): DNA polymerase III subunit epsilon [K02342; EC 2.7.7.7]
N5W20_08940: DNA polymerase III subunit chi [K02339; EC 2.7.7.7]
ligA (N5W20_02005): NAD-dependent DNA ligase LigA [K01972; EC 6.5.1.2]
N5W20_05310: DNA adenine methylase [K06223; EC 2.1.1.72]

The pathway described above: Mismatch repair - Candidatus Kirkpatrickella diaphorinae
KEGG pathway kdp03430
Class: Genetic Information Processing > Replication and repair
